Organism: Panicum virgatum
Source: PlantRegMap (part 3 of 4)
Method: promoter motif matches that lie in conserved elements or pass the FunTFBS conservation filter

Targets with a motif in a conserved element, continued:
Pavir.3KG499000, Pavir.3KG499800, Pavir.3KG500200, Pavir.3KG504700, Pavir.3KG505500, Pavir.3KG507000, Pavir.3KG507100, Pavir.3KG512500, Pavir.3KG513200, Pavir.3KG514200, Pavir.3KG514500, Pavir.3KG514800, Pavir.3KG517600, Pavir.3KG520900, Pavir.3KG522000, Pavir.3KG524100, Pavir.3KG524800, Pavir.3KG525200, Pavir.3KG525300, Pavir.3KG525700, Pavir.3KG527300, Pavir.3KG528200, Pavir.3KG528300, Pavir.3KG529300, Pavir.3KG531800,
Pavir.3KG532900, Pavir.3KG533800, Pavir.3KG535400, Pavir.3KG537500, Pavir.3KG537700, Pavir.3KG537800, Pavir.3KG539900, Pavir.3KG543000, Pavir.3KG544100, Pavir.3KG546800, Pavir.3KG548600, Pavir.3KG549600, Pavir.3KG551900, Pavir.3KG552100, Pavir.3KG552500, Pavir.3KG554200, Pavir.3KG557400, Pavir.3KG559500, Pavir.3KG564200, Pavir.3KG565000, Pavir.3KG568800, Pavir.3KG571600, Pavir.3KG571700, Pavir.3NG003500, Pavir.3NG005800,
Pavir.3NG006500, Pavir.3NG008600, Pavir.3NG013400, Pavir.3NG020300, Pavir.3NG020500, Pavir.3NG021000, Pavir.3NG021100, Pavir.3NG023800, Pavir.3NG023900, Pavir.3NG026400, Pavir.3NG026800, Pavir.3NG029200, Pavir.3NG030000, Pavir.3NG034800, Pavir.3NG045800, Pavir.3NG046100, Pavir.3NG050900, Pavir.3NG051700, Pavir.3NG053400, Pavir.3NG054300, Pavir.3NG054400, Pavir.3NG059100, Pavir.3NG059300, Pavir.3NG059800, Pavir.3NG065200,
Pavir.3NG071500, Pavir.3NG072700, Pavir.3NG074300, Pavir.3NG076100, Pavir.3NG077200, Pavir.3NG081500, Pavir.3NG084500, Pavir.3NG088900, Pavir.3NG093000, Pavir.3NG098300, Pavir.3NG100500, Pavir.3NG103500, Pavir.3NG105400, Pavir.3NG113500, Pavir.3NG116800, Pavir.3NG117600, Pavir.3NG122200, Pavir.3NG123700, Pavir.3NG130200, Pavir.3NG131100, Pavir.3NG131600, Pavir.3NG135200, Pavir.3NG135900, Pavir.3NG136700, Pavir.3NG137500,
Pavir.3NG138200, Pavir.3NG138900, Pavir.3NG140500, Pavir.3NG142000, Pavir.3NG142700, Pavir.3NG143600, Pavir.3NG145300, Pavir.3NG146100, Pavir.3NG150600, Pavir.3NG153300, Pavir.3NG163400, Pavir.3NG168900, Pavir.3NG169800, Pavir.3NG172800, Pavir.3NG176100, Pavir.3NG176800, Pavir.3NG185400, Pavir.3NG186100, Pavir.3NG187000, Pavir.3NG188400, Pavir.3NG190100, Pavir.3NG190500, Pavir.3NG195000, Pavir.3NG197200, Pavir.3NG198400,
Pavir.3NG200900, Pavir.3NG201300, Pavir.3NG202800, Pavir.3NG206000, Pavir.3NG208300, Pavir.3NG209900, Pavir.3NG211000, Pavir.3NG212200, Pavir.3NG212300, Pavir.3NG213100, Pavir.3NG220900, Pavir.3NG222200, Pavir.3NG222800, Pavir.3NG222900, Pavir.3NG223900, Pavir.3NG226500, Pavir.3NG226600, Pavir.3NG227300, Pavir.3NG228100, Pavir.3NG228700, Pavir.3NG229900, Pavir.3NG233300, Pavir.3NG234700, Pavir.3NG235200, Pavir.3NG240700,
Pavir.3NG244400, Pavir.3NG255100, Pavir.3NG255700, Pavir.3NG261800, Pavir.3NG262000, Pavir.3NG264800, Pavir.3NG270000, Pavir.3NG272700, Pavir.3NG273000, Pavir.3NG273700, Pavir.3NG277000, Pavir.3NG283400, Pavir.3NG284600, Pavir.3NG286500, Pavir.3NG286700, Pavir.3NG289100, Pavir.3NG290200, Pavir.3NG292300, Pavir.3NG294500, Pavir.3NG300300, Pavir.3NG304100, Pavir.3NG305900, Pavir.3NG306000, Pavir.3NG309900, Pavir.3NG310000,
Pavir.3NG310400, Pavir.3NG311200, Pavir.3NG312400, Pavir.3NG314400, Pavir.3NG314500, Pavir.3NG319100, Pavir.4KG001100, Pavir.4KG002900, Pavir.4KG003000, Pavir.4KG011700, Pavir.4KG013600, Pavir.4KG016000, Pavir.4KG016100, Pavir.4KG016300, Pavir.4KG017000, Pavir.4KG018000, Pavir.4KG020200, Pavir.4KG020800, Pavir.4KG021500, Pavir.4KG021800, Pavir.4KG024400, Pavir.4KG025100, Pavir.4KG025500, Pavir.4KG029000, Pavir.4KG030200,
Pavir.4KG032600, Pavir.4KG036900, Pavir.4KG037000, Pavir.4KG041300, Pavir.4KG044800, Pavir.4KG045200, Pavir.4KG050900, Pavir.4KG051600, Pavir.4KG053200, Pavir.4KG053400, Pavir.4KG053900, Pavir.4KG054100, Pavir.4KG054500, Pavir.4KG057400, Pavir.4KG063800, Pavir.4KG067300, Pavir.4KG068500, Pavir.4KG071700, Pavir.4KG077000, Pavir.4KG077100, Pavir.4KG079200, Pavir.4KG083200, Pavir.4KG083300, Pavir.4KG083400, Pavir.4KG084600,
Pavir.4KG090000, Pavir.4KG091400, Pavir.4KG092000, Pavir.4KG094300, Pavir.4KG094400, Pavir.4KG097500, Pavir.4KG099000, Pavir.4KG107200, Pavir.4KG107600, Pavir.4KG113600, Pavir.4KG117600, Pavir.4KG133700, Pavir.4KG133800, Pavir.4KG134800, Pavir.4KG150400, Pavir.4KG150700, Pavir.4KG152400, Pavir.4KG152600, Pavir.4KG154100, Pavir.4KG156000, Pavir.4KG157900, Pavir.4KG158900, Pavir.4KG159100, Pavir.4KG163500, Pavir.4KG171600,
Pavir.4KG172100, Pavir.4KG173000, Pavir.4KG174100, Pavir.4KG179200, Pavir.4KG179300, Pavir.4KG183700, Pavir.4KG183800, Pavir.4KG190700, Pavir.4KG192600, Pavir.4KG195500, Pavir.4KG195900, Pavir.4KG196000, Pavir.4KG196700, Pavir.4KG198600, Pavir.4KG199300, Pavir.4KG215900, Pavir.4KG217200, Pavir.4KG221300, Pavir.4KG222200, Pavir.4KG227800, Pavir.4KG234200, Pavir.4KG239600, Pavir.4KG241900, Pavir.4KG245400, Pavir.4KG245900,
Pavir.4KG246400, Pavir.4KG247500, Pavir.4KG248100, Pavir.4KG253000, Pavir.4KG253200, Pavir.4KG254000, Pavir.4KG257500, Pavir.4KG257700, Pavir.4KG257900, Pavir.4KG264200, Pavir.4KG266100, Pavir.4KG267800, Pavir.4KG269200, Pavir.4KG269900, Pavir.4KG271300, Pavir.4KG279600, Pavir.4KG280900, Pavir.4KG285300, Pavir.4KG286300, Pavir.4KG287700, Pavir.4KG294700, Pavir.4KG300300, Pavir.4KG304000, Pavir.4KG304800, Pavir.4KG305600,
Pavir.4KG306000, Pavir.4KG307900, Pavir.4KG308300, Pavir.4KG309500, Pavir.4KG309600, Pavir.4KG309700, Pavir.4KG315000, Pavir.4KG317600, Pavir.4KG319000, Pavir.4KG320100, Pavir.4KG320900, Pavir.4KG324300, Pavir.4KG325000, Pavir.4KG326300, Pavir.4KG327300, Pavir.4KG327800, Pavir.4KG330300, Pavir.4KG333300, Pavir.4KG336200, Pavir.4KG337800, Pavir.4KG338200, Pavir.4KG342200, Pavir.4KG343600, Pavir.4KG344800, Pavir.4KG344900,
Pavir.4KG349700, Pavir.4KG350100, Pavir.4KG353200, Pavir.4KG354800, Pavir.4KG356400, Pavir.4KG357300, Pavir.4KG360000, Pavir.4KG360400, Pavir.4KG364600, Pavir.4KG365600, Pavir.4KG366900, Pavir.4KG373600, Pavir.4KG374300, Pavir.4KG374700, Pavir.4KG375100, Pavir.4KG375500, Pavir.4KG379200, Pavir.4KG384000, Pavir.4KG384200, Pavir.4KG385000, Pavir.4KG385400, Pavir.4KG386800, Pavir.4KG387700, Pavir.4KG388000, Pavir.4KG389000,
Pavir.4KG389200, Pavir.4KG389700, Pavir.4KG392100, Pavir.4KG392200, Pavir.4KG404500, Pavir.4KG404600, Pavir.4KG407100, Pavir.4KG408000, Pavir.4KG409300, Pavir.4NG001100, Pavir.4NG002500, Pavir.4NG003600, Pavir.4NG007000, Pavir.4NG007800, Pavir.4NG015800, Pavir.4NG018800, Pavir.4NG019600, Pavir.4NG020300, Pavir.4NG020400, Pavir.4NG020800, Pavir.4NG020900, Pavir.4NG021400, Pavir.4NG023300, Pavir.4NG023800, Pavir.4NG027700,
Pavir.4NG028800, Pavir.4NG033800, Pavir.4NG035900, Pavir.4NG036100, Pavir.4NG037900, Pavir.4NG038500, Pavir.4NG039100, Pavir.4NG039200, Pavir.4NG041600, Pavir.4NG045300, Pavir.4NG049100, Pavir.4NG058800, Pavir.4NG060000, Pavir.4NG065500, Pavir.4NG073200, Pavir.4NG073300, Pavir.4NG076600, Pavir.4NG078600, Pavir.4NG079200, Pavir.4NG079700, Pavir.4NG079800, Pavir.4NG081000, Pavir.4NG089200, Pavir.4NG090200, Pavir.4NG090400,
Pavir.4NG092900, Pavir.4NG094000, Pavir.4NG094700, Pavir.4NG097800, Pavir.4NG099600, Pavir.4NG104000, Pavir.4NG104100, Pavir.4NG106200, Pavir.4NG108600, Pavir.4NG109500, Pavir.4NG110100, Pavir.4NG111500, Pavir.4NG112600, Pavir.4NG120300, Pavir.4NG121900, Pavir.4NG131100, Pavir.4NG135500, Pavir.4NG140300, Pavir.4NG140900, Pavir.4NG146700, Pavir.4NG149300, Pavir.4NG154700, Pavir.4NG163600, Pavir.4NG164200, Pavir.4NG164700,
Pavir.4NG165100, Pavir.4NG165400, Pavir.4NG166100, Pavir.4NG171700, Pavir.4NG175100, Pavir.4NG175400, Pavir.4NG175700, Pavir.4NG176700, Pavir.4NG180100, Pavir.4NG181100, Pavir.4NG182700, Pavir.4NG184000, Pavir.4NG184200, Pavir.4NG187800, Pavir.4NG187900, Pavir.4NG189700, Pavir.4NG190400, Pavir.4NG190600, Pavir.4NG191500, Pavir.4NG196400, Pavir.4NG196600, Pavir.4NG200100, Pavir.4NG202200, Pavir.4NG202800, Pavir.4NG203800,
Pavir.4NG204000, Pavir.4NG204100, Pavir.4NG212200, Pavir.4NG212300, Pavir.4NG212900, Pavir.4NG215300, Pavir.4NG215400, Pavir.4NG216900, Pavir.4NG225100, Pavir.4NG228400, Pavir.4NG233200, Pavir.4NG233800, Pavir.4NG235400, Pavir.4NG238200, Pavir.4NG239600, Pavir.4NG240300, Pavir.4NG240600, Pavir.4NG240900, Pavir.4NG241200, Pavir.4NG242800, Pavir.4NG242900, Pavir.4NG243000, Pavir.4NG243800, Pavir.4NG245400, Pavir.4NG247200,
Pavir.4NG248300, Pavir.4NG248700, Pavir.4NG249900, Pavir.4NG254300, Pavir.4NG254400, Pavir.4NG263300, Pavir.4NG268800, Pavir.4NG271900, Pavir.4NG273900, Pavir.4NG275300, Pavir.4NG277100, Pavir.4NG279100, Pavir.4NG281400, Pavir.4NG281500, Pavir.4NG281600, Pavir.4NG284300, Pavir.4NG284400, Pavir.4NG286500, Pavir.4NG287200, Pavir.4NG287400, Pavir.4NG287500, Pavir.4NG288600, Pavir.4NG288700, Pavir.4NG291300, Pavir.4NG291800,
Pavir.4NG292400, Pavir.4NG292900, Pavir.4NG293700, Pavir.4NG297700, Pavir.4NG305000, Pavir.4NG314100, Pavir.4NG316100, Pavir.4NG319900, Pavir.4NG322800, Pavir.4NG325000, Pavir.4NG325100, Pavir.4NG325600, Pavir.4NG326600, Pavir.4NG327600, Pavir.4NG328700, Pavir.4NG329100, Pavir.4NG329400, Pavir.4NG331900, Pavir.4NG332000, Pavir.4NG332300, Pavir.4NG332900, Pavir.4NG333000, Pavir.4NG333700, Pavir.4NG336900, Pavir.4NG337400,
Pavir.4NG339500, Pavir.4NG340800, Pavir.5KG001400, Pavir.5KG003900, Pavir.5KG004400, Pavir.5KG005100, Pavir.5KG010800, Pavir.5KG011100, Pavir.5KG011400, Pavir.5KG011500, Pavir.5KG013500, Pavir.5KG013600, Pavir.5KG014200, Pavir.5KG015700, Pavir.5KG017100, Pavir.5KG017200, Pavir.5KG018600, Pavir.5KG019900, Pavir.5KG023900, Pavir.5KG026200, Pavir.5KG028600, Pavir.5KG031600, Pavir.5KG031700, Pavir.5KG032800, Pavir.5KG032900,
Pavir.5KG033400, Pavir.5KG033800, Pavir.5KG036600, Pavir.5KG038900, Pavir.5KG041900, Pavir.5KG044100, Pavir.5KG046200, Pavir.5KG048700, Pavir.5KG048800, Pavir.5KG049200, Pavir.5KG049300, Pavir.5KG050800, Pavir.5KG051900, Pavir.5KG052000, Pavir.5KG052300, Pavir.5KG055400, Pavir.5KG056100, Pavir.5KG056400, Pavir.5KG057800, Pavir.5KG058800, Pavir.5KG061300, Pavir.5KG062700, Pavir.5KG063600, Pavir.5KG065500, Pavir.5KG069000,
Pavir.5KG069400, Pavir.5KG074800, Pavir.5KG075000, Pavir.5KG080800, Pavir.5KG088500, Pavir.5KG089200, Pavir.5KG089600, Pavir.5KG091100, Pavir.5KG093600, Pavir.5KG095900, Pavir.5KG096000, Pavir.5KG096400, Pavir.5KG097300, Pavir.5KG098000, Pavir.5KG098700, Pavir.5KG099100, Pavir.5KG104500, Pavir.5KG107700, Pavir.5KG110300, Pavir.5KG114000, Pavir.5KG114200, Pavir.5KG114600, Pavir.5KG116100, Pavir.5KG123200, Pavir.5KG126600,
Pavir.5KG128900, Pavir.5KG135600, Pavir.5KG138800, Pavir.5KG139200, Pavir.5KG140900, Pavir.5KG144100, Pavir.5KG147100, Pavir.5KG147200, Pavir.5KG147300, Pavir.5KG151500, Pavir.5KG151900, Pavir.5KG152100, Pavir.5KG153100, Pavir.5KG154100, Pavir.5KG154600, Pavir.5KG155200, Pavir.5KG155700, Pavir.5KG156600, Pavir.5KG157200, Pavir.5KG160600, Pavir.5KG161000, Pavir.5KG162700, Pavir.5KG163100, Pavir.5KG164000, Pavir.5KG168400,
Pavir.5KG169200, Pavir.5KG172200, Pavir.5KG172300, Pavir.5KG173100, Pavir.5KG173200, Pavir.5KG179800, Pavir.5KG181400, Pavir.5KG183000, Pavir.5KG186000, Pavir.5KG186600, Pavir.5KG186700, Pavir.5KG187300, Pavir.5KG187600, Pavir.5KG188000, Pavir.5KG188800, Pavir.5KG190000, Pavir.5KG190100, Pavir.5KG195000, Pavir.5KG198000, Pavir.5KG202500, Pavir.5KG202600, Pavir.5KG205700, Pavir.5KG206300, Pavir.5KG208600, Pavir.5KG210600,
Pavir.5KG213400, Pavir.5KG213800, Pavir.5KG214700, Pavir.5KG214900, Pavir.5KG216800, Pavir.5KG217600, Pavir.5KG218900, Pavir.5KG220400, Pavir.5KG222100, Pavir.5KG223200, Pavir.5KG226800, Pavir.5KG228000, Pavir.5KG230800, Pavir.5KG232500, Pavir.5KG233500, Pavir.5KG248200, Pavir.5KG265900, Pavir.5KG266200, Pavir.5KG267600, Pavir.5KG271500, Pavir.5KG272800, Pavir.5KG273000, Pavir.5KG276900, Pavir.5KG280300, Pavir.5KG280400,
Pavir.5KG280600, Pavir.5KG286300, Pavir.5KG286500, Pavir.5KG289100, Pavir.5KG289800, Pavir.5KG290300, Pavir.5KG290600, Pavir.5KG291500, Pavir.5KG300100, Pavir.5KG300500, Pavir.5KG302400, Pavir.5KG310200, Pavir.5KG315500, Pavir.5KG315600, Pavir.5KG315800, Pavir.5KG316200, Pavir.5KG317600, Pavir.5KG317900, Pavir.5KG318400, Pavir.5KG320100, Pavir.5KG320600, Pavir.5KG322600, Pavir.5KG322900, Pavir.5KG323100, Pavir.5KG325000,
Pavir.5KG326800, Pavir.5KG327800, Pavir.5KG331000, Pavir.5KG331400, Pavir.5KG335400, Pavir.5KG336600, Pavir.5KG337800, Pavir.5KG339400, Pavir.5KG340500, Pavir.5KG341500, Pavir.5KG341700, Pavir.5KG341800, Pavir.5KG342500, Pavir.5KG344300, Pavir.5KG344400, Pavir.5KG349700, Pavir.5KG352600, Pavir.5KG353000, Pavir.5KG353800, Pavir.5KG356700, Pavir.5KG356800, Pavir.5KG358300, Pavir.5KG358600, Pavir.5KG361700, Pavir.5KG361900,
Pavir.5KG368500, Pavir.5KG371300, Pavir.5KG371400, Pavir.5KG376000, Pavir.5KG378800, Pavir.5KG380400, Pavir.5KG383300, Pavir.5KG385900, Pavir.5KG386000, Pavir.5KG386900, Pavir.5KG389600, Pavir.5KG390600, Pavir.5KG390800, Pavir.5KG394600, Pavir.5KG405500, Pavir.5KG407500, Pavir.5KG409100, Pavir.5KG412500, Pavir.5KG413700, Pavir.5KG414200, Pavir.5KG417300, Pavir.5KG417400, Pavir.5KG418400, Pavir.5KG418600, Pavir.5KG422000,
Pavir.5KG422600, Pavir.5KG422900, Pavir.5KG423400, Pavir.5KG425300, Pavir.5KG426100, Pavir.5KG428500, Pavir.5KG433600, Pavir.5KG438400, Pavir.5KG440500, Pavir.5KG443100, Pavir.5KG443300, Pavir.5KG444300, Pavir.5KG444800, Pavir.5KG446600, Pavir.5KG447700, Pavir.5KG447800, Pavir.5KG447900, Pavir.5KG449300, Pavir.5KG451100, Pavir.5KG453600, Pavir.5KG453700, Pavir.5KG460000, Pavir.5KG460100, Pavir.5KG463300, Pavir.5KG463400,
Pavir.5KG467200, Pavir.5KG467900, Pavir.5KG470100, Pavir.5KG475400, Pavir.5KG484100, Pavir.5KG484200, Pavir.5KG484700, Pavir.5KG484800, Pavir.5KG485200, Pavir.5KG485300, Pavir.5KG490200, Pavir.5KG490600, Pavir.5KG490700, Pavir.5KG491300, Pavir.5KG491400, Pavir.5KG494400, Pavir.5KG494500, Pavir.5KG497500, Pavir.5KG500100, Pavir.5KG500500, Pavir.5KG500700, Pavir.5KG500800, Pavir.5KG501000, Pavir.5KG501900, Pavir.5KG502400,
Pavir.5KG504700, Pavir.5KG506700, Pavir.5KG509700, Pavir.5KG510000, Pavir.5KG514700, Pavir.5KG524800, Pavir.5KG524900, Pavir.5KG525000, Pavir.5KG528100, Pavir.5KG531500, Pavir.5KG533900, Pavir.5KG535500, Pavir.5KG537300, Pavir.5KG537400, Pavir.5KG538300, Pavir.5KG539700, Pavir.5KG539900, Pavir.5KG542200, Pavir.5KG542300, Pavir.5KG542700, Pavir.5KG545300, Pavir.5KG545900, Pavir.5KG549500, Pavir.5KG553000, Pavir.5KG553200,
Pavir.5KG553500, Pavir.5KG554500, Pavir.5KG554700, Pavir.5KG555000, Pavir.5KG555300, Pavir.5KG556300, Pavir.5KG556400, Pavir.5KG556800, Pavir.5KG556900, Pavir.5KG557600, Pavir.5KG558300, Pavir.5KG558400, Pavir.5KG560000, Pavir.5KG560500, Pavir.5KG561000, Pavir.5KG561900, Pavir.5KG563200, Pavir.5KG564300, Pavir.5KG564500, Pavir.5KG565300, Pavir.5KG566000, Pavir.5KG569400, Pavir.5KG570700, Pavir.5KG571100, Pavir.5KG574200,
Pavir.5KG581600, Pavir.5KG582400, Pavir.5KG584000, Pavir.5KG585800, Pavir.5KG587200, Pavir.5KG588200, Pavir.5KG589700, Pavir.5KG590500, Pavir.5KG596600, Pavir.5KG598400, Pavir.5KG600600, Pavir.5KG603500, Pavir.5KG603600, Pavir.5KG604200, Pavir.5KG604800, Pavir.5KG604900, Pavir.5KG606000, Pavir.5KG608400, Pavir.5KG612200, Pavir.5KG612500, Pavir.5KG613600, Pavir.5KG614400, Pavir.5KG619200, Pavir.5KG620100, Pavir.5KG620900,
Pavir.5KG621400, Pavir.5KG622200, Pavir.5KG623200, Pavir.5KG626500, Pavir.5KG627500, Pavir.5KG627700, Pavir.5KG629000, Pavir.5KG629200, Pavir.5KG629700, Pavir.5KG629900, Pavir.5KG630900, Pavir.5KG633000, Pavir.5KG633300, Pavir.5KG633800, Pavir.5KG635000, Pavir.5KG636900, Pavir.5KG639200, Pavir.5KG647900, Pavir.5KG648600, Pavir.5KG650600, Pavir.5KG653800, Pavir.5KG656800, Pavir.5KG661300, Pavir.5KG662700, Pavir.5KG663800,
Pavir.5KG664200, Pavir.5KG666600, Pavir.5KG667000, Pavir.5KG667600, Pavir.5KG669400, Pavir.5KG670500, Pavir.5KG670700, Pavir.5KG671000, Pavir.5KG673400, Pavir.5KG675500, Pavir.5KG678100, Pavir.5KG680100, Pavir.5KG680400, Pavir.5KG684600, Pavir.5KG685300, Pavir.5KG689300, Pavir.5KG690100, Pavir.5KG690400, Pavir.5KG691900, Pavir.5KG692300, Pavir.5KG696200, Pavir.5KG698400, Pavir.5KG699600, Pavir.5KG699800, Pavir.5KG701800,
Pavir.5KG701900, Pavir.5KG702200, Pavir.5KG702500, Pavir.5KG702800, Pavir.5KG702900, Pavir.5KG706500, Pavir.5KG706900, Pavir.5KG708500, Pavir.5KG709600, Pavir.5KG709700, Pavir.5KG710500, Pavir.5KG710700, Pavir.5KG711300, Pavir.5KG713200, Pavir.5KG713300, Pavir.5KG714300, Pavir.5KG714400, Pavir.5KG715000, Pavir.5KG715100, Pavir.5KG715300, Pavir.5KG716500, Pavir.5KG718600, Pavir.5KG721700, Pavir.5KG722400, Pavir.5KG722600,
Pavir.5KG722700, Pavir.5KG723100, Pavir.5KG723200, Pavir.5KG723700, Pavir.5KG723800, Pavir.5KG724500, Pavir.5KG724700, Pavir.5KG725000, Pavir.5KG725400, Pavir.5KG729200, Pavir.5KG729400, Pavir.5KG730100, Pavir.5KG732000, Pavir.5KG732500, Pavir.5KG734500, Pavir.5KG741200, Pavir.5KG741600, Pavir.5KG742800, Pavir.5KG746500, Pavir.5KG748700, Pavir.5KG754700, Pavir.5KG763400, Pavir.5KG763500, Pavir.5KG764300, Pavir.5KG767600,
Pavir.5KG768100, Pavir.5KG768700, Pavir.5KG769000, Pavir.5KG771100, Pavir.5KG771900, Pavir.5KG773600, Pavir.5KG775200, Pavir.5KG778000, Pavir.5KG781400, Pavir.5NG000400, Pavir.5NG001100, Pavir.5NG007800, Pavir.5NG009500, Pavir.5NG010700, Pavir.5NG013200, Pavir.5NG013600, Pavir.5NG018400, Pavir.5NG018800, Pavir.5NG019300, Pavir.5NG021000, Pavir.5NG022800, Pavir.5NG024700, Pavir.5NG028100, Pavir.5NG031000, Pavir.5NG031600,
Pavir.5NG031800, Pavir.5NG032200, Pavir.5NG032700, Pavir.5NG035300, Pavir.5NG035400, Pavir.5NG036200, Pavir.5NG036300, Pavir.5NG039100, Pavir.5NG044800, Pavir.5NG045200, Pavir.5NG046300, Pavir.5NG048400, Pavir.5NG048800, Pavir.5NG049300, Pavir.5NG050100, Pavir.5NG050900, Pavir.5NG051600, Pavir.5NG051800, Pavir.5NG052400, Pavir.5NG053900, Pavir.5NG055600, Pavir.5NG056900, Pavir.5NG061500, Pavir.5NG062300, Pavir.5NG063000,
Pavir.5NG063400, Pavir.5NG066000, Pavir.5NG066700, Pavir.5NG067900, Pavir.5NG068400, Pavir.5NG069500, Pavir.5NG071600, Pavir.5NG071700, Pavir.5NG073100, Pavir.5NG074000, Pavir.5NG079300, Pavir.5NG079400, Pavir.5NG080400, Pavir.5NG081300, Pavir.5NG084900, Pavir.5NG086000, Pavir.5NG086200, Pavir.5NG087300, Pavir.5NG088400, Pavir.5NG089700, Pavir.5NG091500, Pavir.5NG093500, Pavir.5NG095500, Pavir.5NG096800, Pavir.5NG100000,
Pavir.5NG101200, Pavir.5NG102000, Pavir.5NG103300, Pavir.5NG106300, Pavir.5NG107600, Pavir.5NG108100, Pavir.5NG108700, Pavir.5NG110400, Pavir.5NG110500, Pavir.5NG112100, Pavir.5NG112600, Pavir.5NG116200, Pavir.5NG116700, Pavir.5NG117100, Pavir.5NG123500, Pavir.5NG124200, Pavir.5NG127800, Pavir.5NG128200, Pavir.5NG132100, Pavir.5NG135100, Pavir.5NG135400, Pavir.5NG135700, Pavir.5NG147700, Pavir.5NG147800, Pavir.5NG149000,
Pavir.5NG149300, Pavir.5NG150200, Pavir.5NG150400, Pavir.5NG151500, Pavir.5NG153400, Pavir.5NG154100, Pavir.5NG154500, Pavir.5NG154900, Pavir.5NG155300, Pavir.5NG155700, Pavir.5NG156400, Pavir.5NG159400, Pavir.5NG160300, Pavir.5NG160900, Pavir.5NG168300, Pavir.5NG170500, Pavir.5NG171600, Pavir.5NG173600, Pavir.5NG174500, Pavir.5NG175600, Pavir.5NG175700, Pavir.5NG176300, Pavir.5NG180200, Pavir.5NG182600, Pavir.5NG182900,
Pavir.5NG184900, Pavir.5NG188300, Pavir.5NG188700, Pavir.5NG191100, Pavir.5NG191300, Pavir.5NG191500, Pavir.5NG194100, Pavir.5NG195100, Pavir.5NG195900, Pavir.5NG198000, Pavir.5NG198800, Pavir.5NG199100, Pavir.5NG200500, Pavir.5NG200700, Pavir.5NG201000, Pavir.5NG202000, Pavir.5NG202200, Pavir.5NG204800, Pavir.5NG205500, Pavir.5NG207400, Pavir.5NG209900, Pavir.5NG210500, Pavir.5NG210800, Pavir.5NG212900, Pavir.5NG217700,
Pavir.5NG220400, Pavir.5NG222600, Pavir.5NG228400, Pavir.5NG229800, Pavir.5NG234000, Pavir.5NG239100, Pavir.5NG240300, Pavir.5NG242100, Pavir.5NG244100, Pavir.5NG245100, Pavir.5NG247900, Pavir.5NG263300, Pavir.5NG268200, Pavir.5NG271700, Pavir.5NG276900, Pavir.5NG277500, Pavir.5NG278300, Pavir.5NG286100, Pavir.5NG286800, Pavir.5NG289000, Pavir.5NG289500, Pavir.5NG293600, Pavir.5NG297200, Pavir.5NG297700, Pavir.5NG299800,
Pavir.5NG300300, Pavir.5NG300500, Pavir.5NG307100, Pavir.5NG311700, Pavir.5NG318800, Pavir.5NG318900, Pavir.5NG320500, Pavir.5NG321400, Pavir.5NG326000, Pavir.5NG328200, Pavir.5NG328300, Pavir.5NG329200, Pavir.5NG329600, Pavir.5NG330100, Pavir.5NG331500, Pavir.5NG335900, Pavir.5NG342000, Pavir.5NG342500, Pavir.5NG343600, Pavir.5NG344000, Pavir.5NG344400, Pavir.5NG344600, Pavir.5NG346800, Pavir.5NG359300, Pavir.5NG361300,
Pavir.5NG361700, Pavir.5NG362400, Pavir.5NG364000, Pavir.5NG364900, Pavir.5NG366500, Pavir.5NG371800, Pavir.5NG372600, Pavir.5NG374500, Pavir.5NG375000, Pavir.5NG375100, Pavir.5NG375600, Pavir.5NG376800, Pavir.5NG379800, Pavir.5NG383700, Pavir.5NG384100, Pavir.5NG384400, Pavir.5NG387200, Pavir.5NG390600, Pavir.5NG391500, Pavir.5NG393300, Pavir.5NG393700, Pavir.5NG394800, Pavir.5NG395500, Pavir.5NG395900, Pavir.5NG397300,
Pavir.5NG404300, Pavir.5NG406700, Pavir.5NG407500, Pavir.5NG408400, Pavir.5NG409000, Pavir.5NG413700, Pavir.5NG414200, Pavir.5NG414600, Pavir.5NG417700, Pavir.5NG420000, Pavir.5NG421000, Pavir.5NG421300, Pavir.5NG423200, Pavir.5NG423300, Pavir.5NG424000, Pavir.5NG432300, Pavir.5NG433800, Pavir.5NG433900, Pavir.5NG435600, Pavir.5NG443900, Pavir.5NG444200, Pavir.5NG444300, Pavir.5NG447900, Pavir.5NG449800, Pavir.5NG451000,
Pavir.5NG453900, Pavir.5NG454700, Pavir.5NG454900, Pavir.5NG455600, Pavir.5NG457200, Pavir.5NG457500, Pavir.5NG457600, Pavir.5NG458600, Pavir.5NG459100, Pavir.5NG460100, Pavir.5NG463600, Pavir.5NG464300, Pavir.5NG464400, Pavir.5NG464500, Pavir.5NG465200, Pavir.5NG469700, Pavir.5NG481600, Pavir.5NG481900, Pavir.5NG484000, Pavir.5NG484700, Pavir.5NG484800, Pavir.5NG485000, Pavir.5NG488700, Pavir.5NG490000, Pavir.5NG492800,
Pavir.5NG493400, Pavir.5NG493900, Pavir.5NG496300, Pavir.5NG500100, Pavir.5NG500200, Pavir.5NG503200, Pavir.5NG504600, Pavir.5NG504700, Pavir.5NG505000, Pavir.5NG506000, Pavir.5NG507000, Pavir.5NG507600, Pavir.5NG508600, Pavir.5NG512000, Pavir.5NG515800, Pavir.5NG516800, Pavir.5NG518100, Pavir.5NG526400, Pavir.5NG526500, Pavir.5NG527100, Pavir.5NG528100, Pavir.5NG528400, Pavir.5NG531800, Pavir.5NG535800, Pavir.5NG538700,
Pavir.5NG544300, Pavir.5NG545500, Pavir.5NG546300, Pavir.5NG547500, Pavir.5NG549200, Pavir.5NG549300, Pavir.5NG551200, Pavir.5NG551300, Pavir.5NG552600, Pavir.5NG552800, Pavir.5NG554500, Pavir.5NG556900, Pavir.5NG557600, Pavir.5NG558600, Pavir.5NG560400, Pavir.5NG560700, Pavir.5NG561600, Pavir.5NG562400, Pavir.5NG562800, Pavir.5NG564700, Pavir.5NG565800, Pavir.5NG571000, Pavir.5NG571200, Pavir.5NG572700, Pavir.5NG574100,
Pavir.5NG575000, Pavir.5NG575100, Pavir.5NG576800, Pavir.5NG581500, Pavir.5NG582400, Pavir.5NG582700, Pavir.5NG584400, Pavir.5NG584500, Pavir.5NG585000, Pavir.5NG585600, Pavir.5NG586800, Pavir.5NG588000, Pavir.5NG590400, Pavir.5NG591000, Pavir.5NG592100, Pavir.5NG593700, Pavir.5NG596500, Pavir.5NG597200, Pavir.5NG597500, Pavir.5NG597900, Pavir.5NG598200, Pavir.5NG601800, Pavir.5NG602800, Pavir.5NG603100, Pavir.5NG604300,
Pavir.5NG604600, Pavir.5NG604900, Pavir.5NG605800, Pavir.5NG605900, Pavir.5NG606000, Pavir.5NG606500, Pavir.5NG606600, Pavir.5NG607400, Pavir.5NG609900, Pavir.5NG611700, Pavir.5NG612500, Pavir.5NG612700, Pavir.5NG614500, Pavir.5NG618800, Pavir.5NG622100, Pavir.5NG622300, Pavir.5NG622400, Pavir.5NG630700, Pavir.5NG630800, Pavir.5NG631000, Pavir.5NG632600, Pavir.5NG634000, Pavir.5NG634600, Pavir.5NG634700, Pavir.5NG637700,
Pavir.5NG639200, Pavir.5NG639300, Pavir.5NG640200, Pavir.5NG644200, Pavir.5NG644300, Pavir.5NG644900, Pavir.5NG648000, Pavir.6KG002500, Pavir.6KG007800, Pavir.6KG012500, Pavir.6KG013100, Pavir.6KG021100, Pavir.6KG023200, Pavir.6KG023300, Pavir.6KG024500, Pavir.6KG031800, Pavir.6KG032700, Pavir.6KG034600, Pavir.6KG034700, Pavir.6KG036000, Pavir.6KG037800, Pavir.6KG039500, Pavir.6KG039600, Pavir.6KG043700, Pavir.6KG044000,
Pavir.6KG046700, Pavir.6KG048400, Pavir.6KG049400, Pavir.6KG050700, Pavir.6KG051000, Pavir.6KG051600, Pavir.6KG052900, Pavir.6KG053000, Pavir.6KG053500, Pavir.6KG054500, Pavir.6KG054800, Pavir.6KG059100, Pavir.6KG061300, Pavir.6KG065800, Pavir.6KG067500, Pavir.6KG069200, Pavir.6KG071000, Pavir.6KG075000, Pavir.6KG078100, Pavir.6KG082800, Pavir.6KG084400, Pavir.6KG084500, Pavir.6KG085000, Pavir.6KG086500, Pavir.6KG090000,
Pavir.6KG094000, Pavir.6KG096900, Pavir.6KG099900, Pavir.6KG100900, Pavir.6KG104100, Pavir.6KG106700, Pavir.6KG107300, Pavir.6KG111200, Pavir.6KG113400, Pavir.6KG113500, Pavir.6KG119000, Pavir.6KG119300, Pavir.6KG121000, Pavir.6KG127600, Pavir.6KG127700, Pavir.6KG131200, Pavir.6KG133100, Pavir.6KG134700, Pavir.6KG136000, Pavir.6KG136300, Pavir.6KG136500, Pavir.6KG136800, Pavir.6KG139000, Pavir.6KG143200, Pavir.6KG143300,
Pavir.6KG149700, Pavir.6KG157600, Pavir.6KG170000, Pavir.6KG173400, Pavir.6KG175200, Pavir.6KG182300, Pavir.6KG183000, Pavir.6KG191400, Pavir.6KG193800, Pavir.6KG196100, Pavir.6KG205300, Pavir.6KG205600, Pavir.6KG206200, Pavir.6KG210500, Pavir.6KG221800, Pavir.6KG222400, Pavir.6KG223900, Pavir.6KG231200, Pavir.6KG241200, Pavir.6KG248300, Pavir.6KG249900, Pavir.6KG250700, Pavir.6KG253700, Pavir.6KG257000, Pavir.6KG258700,
Pavir.6KG259700, Pavir.6KG261500, Pavir.6KG262200, Pavir.6KG264700, Pavir.6KG265100, Pavir.6KG266700, Pavir.6KG270900, Pavir.6KG276100, Pavir.6KG277900, Pavir.6KG279200, Pavir.6KG280100, Pavir.6KG281600, Pavir.6KG286000, Pavir.6KG287400, Pavir.6KG293800, Pavir.6KG296100, Pavir.6KG298900, Pavir.6KG299000, Pavir.6KG304100, Pavir.6KG304800, Pavir.6KG305200, Pavir.6KG309300, Pavir.6KG311300, Pavir.6KG311600, Pavir.6KG313300,
Pavir.6KG314100, Pavir.6KG315900, Pavir.6KG316100, Pavir.6KG316200, Pavir.6KG319000, Pavir.6KG319600, Pavir.6KG322000, Pavir.6KG322700, Pavir.6KG324500, Pavir.6KG325000, Pavir.6KG325400, Pavir.6KG326600, Pavir.6KG326900, Pavir.6KG331500, Pavir.6KG333300, Pavir.6KG335500, Pavir.6KG335600, Pavir.6KG336100, Pavir.6KG337300, Pavir.6KG337400, Pavir.6KG338000, Pavir.6KG339100, Pavir.6KG341800, Pavir.6KG342400, Pavir.6KG344000,
Pavir.6KG347900, Pavir.6KG351500, Pavir.6KG352600, Pavir.6KG352700, Pavir.6KG353200, Pavir.6KG356400, Pavir.6KG358700, Pavir.6KG360900, Pavir.6KG361100, Pavir.6KG362000, Pavir.6KG364400, Pavir.6KG366600, Pavir.6KG368200, Pavir.6KG372600, Pavir.6KG373700, Pavir.6KG374700, Pavir.6KG374800, Pavir.6KG376200, Pavir.6KG376900, Pavir.6KG377400, Pavir.6KG378400, Pavir.6KG379000, Pavir.6KG384100, Pavir.6KG384200, Pavir.6KG390900,
Pavir.6KG391900, Pavir.6KG392000, Pavir.6KG392100, Pavir.6KG397900, Pavir.6KG400500, Pavir.6KG402400, Pavir.6KG403000, Pavir.6KG411800, Pavir.6KG413000, Pavir.6KG415000, Pavir.6KG415800, Pavir.6NG001100, Pavir.6NG001400, Pavir.6NG001600, Pavir.6NG001700, Pavir.6NG003400, Pavir.6NG008400, Pavir.6NG009400, Pavir.6NG011200, Pavir.6NG011300, Pavir.6NG011600, Pavir.6NG015000, Pavir.6NG016400, Pavir.6NG019200, Pavir.6NG020600,
Pavir.6NG021600, Pavir.6NG024600, Pavir.6NG025700, Pavir.6NG029200, Pavir.6NG030700, Pavir.6NG030900, Pavir.6NG033500, Pavir.6NG033900, Pavir.6NG034000, Pavir.6NG034400, Pavir.6NG034800, Pavir.6NG038400, Pavir.6NG038500, Pavir.6NG038600, Pavir.6NG040100, Pavir.6NG046700, Pavir.6NG046800, Pavir.6NG048900, Pavir.6NG050900, Pavir.6NG052600, Pavir.6NG052800, Pavir.6NG055900, Pavir.6NG056000, Pavir.6NG056200, Pavir.6NG061600,
Pavir.6NG066400, Pavir.6NG068100, Pavir.6NG070000, Pavir.6NG072400, Pavir.6NG073900, Pavir.6NG078400, Pavir.6NG078900, Pavir.6NG085800, Pavir.6NG092100, Pavir.6NG093400, Pavir.6NG096200, Pavir.6NG097200, Pavir.6NG098400, Pavir.6NG105500, Pavir.6NG105900, Pavir.6NG109400, Pavir.6NG109700, Pavir.6NG111700, Pavir.6NG118900, Pavir.6NG119500, Pavir.6NG120800, Pavir.6NG122100, Pavir.6NG126700, Pavir.6NG135100, Pavir.6NG136400,
Pavir.6NG137200, Pavir.6NG137700, Pavir.6NG138400, Pavir.6NG139500, Pavir.6NG140700, Pavir.6NG143600, Pavir.6NG145500, Pavir.6NG148400, Pavir.6NG155200, Pavir.6NG158700, Pavir.6NG160400, Pavir.6NG161600, Pavir.6NG164500, Pavir.6NG172700, Pavir.6NG180100, Pavir.6NG180600, Pavir.6NG181500, Pavir.6NG199500, Pavir.6NG203700, Pavir.6NG205000, Pavir.6NG205200, Pavir.6NG206100, Pavir.6NG213600, Pavir.6NG214000, Pavir.6NG214800,
Pavir.6NG215700, Pavir.6NG218300, Pavir.6NG223200, Pavir.6NG226100, Pavir.6NG235000, Pavir.6NG238300, Pavir.6NG239400, Pavir.6NG240600, Pavir.6NG242000, Pavir.6NG243800, Pavir.6NG247500, Pavir.6NG247600, Pavir.6NG247900, Pavir.6NG249400, Pavir.6NG250200, Pavir.6NG253600, Pavir.6NG257500, Pavir.6NG258900, Pavir.6NG264800, Pavir.6NG265300, Pavir.6NG265600, Pavir.6NG265700, Pavir.6NG267900, Pavir.6NG268100, Pavir.6NG268600,
Pavir.6NG269500, Pavir.6NG271600, Pavir.6NG273800, Pavir.6NG274700, Pavir.6NG277200, Pavir.6NG279600, Pavir.6NG280100, Pavir.6NG281500, Pavir.6NG281700, Pavir.6NG283000, Pavir.6NG283600, Pavir.6NG283700, Pavir.6NG283900, Pavir.6NG284300, Pavir.6NG288100, Pavir.6NG289800, Pavir.6NG296500, Pavir.6NG296800, Pavir.6NG301400, Pavir.6NG303000, Pavir.6NG303900, Pavir.6NG306300, Pavir.6NG306400, Pavir.6NG307200, Pavir.6NG307600,
Pavir.6NG308100, Pavir.6NG308200, Pavir.6NG309500, Pavir.6NG314700, Pavir.6NG315100, Pavir.6NG316300, Pavir.6NG316600, Pavir.6NG317000, Pavir.6NG317500, Pavir.6NG317600, Pavir.6NG321900, Pavir.6NG326400, Pavir.6NG327200, Pavir.6NG331300, Pavir.6NG335500, Pavir.6NG335900, Pavir.6NG338400, Pavir.6NG339800, Pavir.6NG340000, Pavir.6NG340600, Pavir.6NG341200, Pavir.6NG341600, Pavir.6NG341700, Pavir.6NG349900, Pavir.6NG352600,
Pavir.6NG352900, Pavir.6NG353100, Pavir.6NG353400, Pavir.6NG356200, Pavir.6NG360300, Pavir.6NG362000, Pavir.6NG364800, Pavir.6NG365800, Pavir.6NG367500, Pavir.7KG004400, Pavir.7KG007100, Pavir.7KG010300, Pavir.7KG020600, Pavir.7KG024400, Pavir.7KG025900, Pavir.7KG029600, Pavir.7KG029700, Pavir.7KG044200, Pavir.7KG045400, Pavir.7KG045900, Pavir.7KG049900, Pavir.7KG054600, Pavir.7KG063900, Pavir.7KG067400, Pavir.7KG072500

Regulon: Pavir.1KG418500 targets
